Organism: Lutispora thermophila DSM 19022. Proteins placed by automatic annotation (unreviewed entries).

Sub-pathway: 4-methyl-5-(2-phosphoethyl)-thiazole from 5-(2-hydroxyethyl)-4-methylthiazole
Step 1 of 1: hydroxyethylthiazole kinase (EC 2.7.1.50). Genes: thiM (SAMN02745176_00940, A0A1M6CZN8)
  5-(2-hydroxyethyl)-4-methylthiazole + ATP = 4-methyl-5-(2-phosphooxyethyl)-thiazole + ADP + H(+) [RHEA:24212]

Sub-pathway: thiamine phosphate from 4-amino-2-methyl-5-diphosphomethylpyrimidine and 4-methyl-5-(2-phosphoethyl)-thiazole
Step 1 of 1: thiamine phosphate synthase (EC 2.5.1.3). Genes: thiE (SAMN02745176_03246, A0A1M6IG87)
  2-[(2R,5Z)-2-carboxy-4-methylthiazol-5(2H)-ylidene]ethyl phosphate + 4-amino-2-methyl-5-(diphosphooxymethyl)pyrimidine + 2 H(+) = thiamine phosphate + CO2 + diphosphate [RHEA:47844]
  2-(2-carboxy-4-methylthiazol-5-yl)ethyl phosphate + 4-amino-2-methyl-5-(diphosphooxymethyl)pyrimidine + 2 H(+) = thiamine phosphate + CO2 + diphosphate [RHEA:47848]
  4-methyl-5-(2-phosphooxyethyl)-thiazole + 4-amino-2-methyl-5-(diphosphooxymethyl)pyrimidine + H(+) = thiamine phosphate + diphosphate [RHEA:22328]
Step 1 of 1: thiamine phosphate synthase (EC 2.5.1.3). Genes: thiE (SAMN02745176_00941, A0A1M6D043)
  2-(2-carboxy-4-methylthiazol-5-yl)ethyl phosphate + 4-amino-2-methyl-5-(diphosphooxymethyl)pyrimidine + 2 H(+) = thiamine phosphate + CO2 + diphosphate [RHEA:47848]
  2-[(2R,5Z)-2-carboxy-4-methylthiazol-5(2H)-ylidene]ethyl phosphate + 4-amino-2-methyl-5-(diphosphooxymethyl)pyrimidine + 2 H(+) = thiamine phosphate + CO2 + diphosphate [RHEA:47844]
  4-methyl-5-(2-phosphooxyethyl)-thiazole + 4-amino-2-methyl-5-(diphosphooxymethyl)pyrimidine + H(+) = thiamine phosphate + diphosphate [RHEA:22328]

Not placed at a step:
Member: thiazole synthase (EC 2.8.1.10). Genes: thiG (SAMN02745176_03243, A0A1M6IFS4)
  [ThiS sulfur-carrier protein]-C-terminal-Gly-aminoethanethioate + 2-iminoacetate + 1-deoxy-D-xylulose 5-phosphate = [ThiS sulfur-carrier protein]-C-terminal Gly-Gly + 2-[(2R,5Z)-2-carboxy-4-methylthiazol-5(2H)-ylidene]ethyl phosphate + 2 H2O + H(+) [RHEA:26297]
Member: aminopyrimidine aminohydrolase (EC 3.5.99.2). Genes: SAMN02745176_01577 (A0A1M6EIA0)
  4-amino-5-aminomethyl-2-methylpyrimidine + H2O = 4-amino-5-hydroxymethyl-2-methylpyrimidine + NH4(+) [RHEA:31799]
  thiamine + H2O = 5-(2-hydroxyethyl)-4-methylthiazole + 4-amino-5-hydroxymethyl-2-methylpyrimidine + H(+) [RHEA:17509]

Pathway: thiamine diphosphate biosynthesis (cofactor biosynthesis) in Lutispora thermophila DSM 19022.
